Pathway: Lysine biosynthesis - Gimesia benthica
KEGG pathway gim00300
Organism: Gimesia benthica (Prokaryotes > Bacteria > Planctomycetota > Gimesia)
The steps and any description are KEGG's general ones. This genome's genes are matched to them by orthology.
Class: Metabolism > Amino acid metabolism

[Lysine biosynthesis, DAP aminotransferase pathway, aspartate => lysine (module M00527, complete in this genome)]
(1) L-Aspartate => 4-Phospho-L-aspartate. ATP + L-Aspartate <=> ADP + 4-Phospho-L-aspartate (R00480, EC 2.7.2.4). Catalysed by aspartate kinase: F1728_02250, F1728_05975.
(2) 4-Phospho-L-aspartate => L-Aspartate 4-semialdehyde. L-Aspartate 4-semialdehyde + Orthophosphate + NADP+ <=> 4-Phospho-L-aspartate + NADPH + H+ (R02291, EC 1.2.1.11). Catalysed by aspartate-semialdehyde dehydrogenase: F1728_03085.
(3) L-Aspartate 4-semialdehyde => (2S,4S)-4-Hydroxy-2,3,4,5-tetrahydrodipicolinate. L-Aspartate 4-semialdehyde + Pyruvate <=> (2S,4S)-4-Hydroxy-2,3,4,5-tetrahydrodipicolinate + H2O (R10147, EC 4.3.3.7). Catalysed by 4-hydroxy-tetrahydrodipicolinate synthase: F1728_30795, F1728_08715, F1728_07230, F1728_08985.
(4) (2S,4S)-4-Hydroxy-2,3,4,5-tetrahydrodipicolinate => 2,3,4,5-Tetrahydrodipicolinate. 2,3,4,5-Tetrahydrodipicolinate + NAD+ + H2O <=> (2S,4S)-4-Hydroxy-2,3,4,5-tetrahydrodipicolinate + NADH + H+ (R04198, EC 1.17.1.8). Catalysed by 4-hydroxy-tetrahydrodipicolinate reductase: F1728_11680. Alternatively: 2,3,4,5-Tetrahydrodipicolinate + NADP+ + H2O <=> (2S,4S)-4-Hydroxy-2,3,4,5-tetrahydrodipicolinate + NADPH + H+ (R04199, EC 1.17.1.8). Catalysed by 4-hydroxy-tetrahydrodipicolinate reductase: F1728_11680.
(5) 2,3,4,5-Tetrahydrodipicolinate <=> LL-2,6-Diaminoheptanedioate. LL-2,6-Diaminoheptanedioate + 2-Oxoglutarate <=> 2,3,4,5-Tetrahydrodipicolinate + L-Glutamate + H2O (R07613, EC 2.6.1.83). Catalysed by LL-diaminopimelate aminotransferase: F1728_14065.
(6) LL-2,6-Diaminoheptanedioate <=> meso-2,6-Diaminoheptanedioate (R02735, EC 5.1.1.7). Catalysed by diaminopimelate epimerase: F1728_16330.
(7) meso-2,6-Diaminoheptanedioate => L-Lysine. meso-2,6-Diaminoheptanedioate <=> L-Lysine + CO2 (R00451, EC 4.1.1.20). Catalysed by diaminopimelate decarboxylase: lysA (F1728_03090).

[Further reactions]
  2-Oxoadipate <=> L-2-Aminoadipate. L-2-Aminoadipate + 2-Oxoglutarate <=> 2-Oxoadipate + L-Glutamate (R01939, EC 2.6.1.39). Catalysed by 2-aminoadipate transaminase: F1728_15570.
  N-Succinyl-2-L-amino-6-oxoheptanedioate <=> N-Succinyl-LL-2,6-diaminoheptanedioate. N-Succinyl-LL-2,6-diaminoheptanedioate + 2-Oxoglutarate <=> N-Succinyl-2-L-amino-6-oxoheptanedioate + L-Glutamate (R04475, EC 2.6.1.17). Catalysed by acetylornithine/N-succinyldiaminopimelate aminotransferase: F1728_22825.
  meso-2,6-Diaminoheptanedioate => UDP-N-acetylmuramoyl-L-alanyl-gamma-D-glutamyl-meso-2,6-diaminopimelate. ATP + UDP-N-acetylmuramoyl-L-alanyl-D-glutamate + meso-2,6-Diaminoheptanedioate <=> ADP + Orthophosphate + UDP-N-acetylmuramoyl-L-alanyl-gamma-D-glutamyl-meso-2,6-diaminopimelate (R02788, EC 6.3.2.13). Catalysed by UDP-N-acetylmuramoyl-L-alanyl-D-glutamate--2,6-diaminopimelate ligase: F1728_02275.
  UDP-N-acetylmuramoyl-L-alanyl-gamma-D-glutamyl-meso-2,6-diaminopimelate => UDP-N-acetylmuramoyl-L-alanyl-D-glutamyl-6-carboxy-L-lysyl-D-alanyl-D-alanine. ATP + UDP-N-acetylmuramoyl-L-alanyl-gamma-D-glutamyl-meso-2,6-diaminopimelate + D-Alanyl-D-alanine <=> ADP + Orthophosphate + UDP-N-acetylmuramoyl-L-alanyl-D-glutamyl-6-carboxy-L-lysyl-D-alanyl-D-alanine (R04617, EC 6.3.2.10). Catalysed by UDP-N-acetylmuramoyl-tripeptide--D-alanyl-D-alanine ligase: murF (F1728_02270).
  L-Homoserine <=> L-Aspartate 4-semialdehyde. L-Homoserine + NAD+ <=> L-Aspartate 4-semialdehyde + NADH + H+ (R01773, EC 1.1.1.3). Catalysed by homoserine dehydrogenase: F1728_12160.
  L-Homoserine <=> L-Aspartate 4-semialdehyde. L-Homoserine + NADP+ <=> L-Aspartate 4-semialdehyde + NADPH + H+ (R01775, EC 1.1.1.3). Catalysed by homoserine dehydrogenase: F1728_12160.

[Modules complete in this genome]
  Lysine biosynthesis, DAP aminotransferase pathway, aspartate => lysine (M00527)
